Pyridoxine 5'-phosphate biosynthesis in Geodermatophilus dictyosporus

Class: Cofactor biosynthesis. Proteins placed by automatic annotation (unreviewed entries).

Sub-pathway: pyridoxine 5'-phosphate from D-erythrose 4-phosphate
Step 3 of 5: phosphoserine transaminase (EC 2.6.1.52). Genes: serC (SAMN05660464_2487, A0A1I5NFW2)
  4-(phosphooxy)-L-threonine + 2-oxoglutarate = (R)-3-hydroxy-2-oxo-4-phosphooxybutanoate + L-glutamate [RHEA:16573]
  O-phospho-L-serine + 2-oxoglutarate = 3-phosphooxypyruvate + L-glutamate [RHEA:14329]
